# RNA degradation - Culex quinquefasciatus (southern house mosquito)
KEGG pathway cqu03018
Organism: Culex quinquefasciatus (southern house mosquito) (Eukaryotes > Animals > Insects > Diptera)
Derived from the reference map by orthology, which does not show that the pathway is active here.
Class: Genetic Information Processing > Folding, sorting and degradation

Interactions and regulation (reference wiring, genes placed by orthology)
  CpipJ_CPIJ007218 [PABPC]/CpipJ_CPIJ007219 [PABPC]/CpipJ_CPIJ007980 [PABPC] binds CpipJ_CPIJ001938 [TOB].
  CpipJ_CPIJ007218 [PABPC]/CpipJ_CPIJ007219 [PABPC]/CpipJ_CPIJ007980 [PABPC] activates CpipJ_CPIJ016439 [CNOT7_8]/CpipJ_CPIJ019650 [CNOT7_8].

Genes
  CpipJ_CPIJ005586: histidine triad protein member [K12584; EC 3.6.1.59]
  CpipJ_CPIJ003155: exosomal 3'-5' exoribonuclease complex subunit ski4 [K07573]
  CpipJ_CPIJ008052: exosome complex exonuclease RRP4 [K03679]
  CpipJ_CPIJ017808: exosome complex exonuclease RRP4 [K03679]
  CpipJ_CPIJ017809: exosome complex exonuclease RRP4 [K03679]
  CpipJ_CPIJ016579: exosome complex exonuclease RRP40 [K03681]
  CpipJ_CPIJ005228: exosome complex exonuclease RRP43 [K12586]
  CpipJ_CPIJ013568: exosome complex exonuclease RRP43 [K12586]
  CpipJ_CPIJ018069: mRNA transport regulator 3 [K12587]
  CpipJ_CPIJ018071: exosome component 6 [K12587]
  CpipJ_CPIJ019187: exosome complex exonuclease RRP41 [K11600]
  CpipJ_CPIJ018157: exosome complex exonuclease RRP46 [K12590]
  CpipJ_CPIJ004012: mitotic control protein dis3 [K12585; EC 3.1.13.-]
  CpipJ_CPIJ003896: exosome component 10 [K12591; EC 3.1.13.-]
  CpipJ_CPIJ019478: conserved hypothetical protein [K12592]
  CpipJ_CPIJ011661: M-phase phosphoprotein 6 [K12593]
  CpipJ_CPIJ015488: sigma DNA polymerase [K03514; EC 2.7.7.19]
  CpipJ_CPIJ009243: conserved hypothetical protein [K12597]
  CpipJ_CPIJ009244: conserved hypothetical protein [K12597]
  CpipJ_CPIJ005981: ATP-dependent RNA helicase DOB1 [K12598; EC 5.6.2.6]
  CpipJ_CPIJ003293: antiviral helicase SKI2 [K12599; EC 5.6.2.6]
  CpipJ_CPIJ001407: tetratricopeptide repeat protein 37 [K12600]
  CpipJ_CPIJ002052: WD repeat protein 61 [K12602]
  CpipJ_CPIJ005352: carbon catabolite repressor protein [K12603; EC 3.1.13.4]
  CpipJ_CPIJ005354: conserved hypothetical protein [K12603; EC 3.1.13.4]
  CpipJ_CPIJ007821: ccr4-not transcription complex [K12604]
  CpipJ_CPIJ006752: conserved hypothetical protein [K12605]
  CpipJ_CPIJ010110: conserved hypothetical protein [K12580]
  CpipJ_CPIJ010111: conserved hypothetical protein [K12580]
  CpipJ_CPIJ000383: conserved hypothetical protein [K10643; EC 2.3.2.27]
  CpipJ_CPIJ019539: conserved hypothetical protein [K10643; EC 2.3.2.27]
  CpipJ_CPIJ016439: CCR4-NOT transcription complex subunit 7 [K12581]
  CpipJ_CPIJ019650: CCR4-NOT transcription complex subunit 7 [K12581]
  CpipJ_CPIJ004649: cell differentiation protein rcd1 [K12606]
  CpipJ_CPIJ009140: conserved hypothetical protein [K12607]
  CpipJ_CPIJ014804: ATP-dependent RNA helicase A [K14442; EC 5.6.2.6]
  CpipJ_CPIJ017645: poly(A)-specific ribonuclease [K01148; EC 3.1.13.4]
  CpipJ_CPIJ001938: BTG1 protein [K14443]
  CpipJ_CPIJ007218: conserved hypothetical protein [K13126]
  CpipJ_CPIJ007219: polyadenylate-binding protein [K13126]
  CpipJ_CPIJ007980: polyadenylate-binding protein 1 [K13126]
  CpipJ_CPIJ005737: ubiquitin specific protease 52 [K12571; EC 3.1.13.4]
  CpipJ_CPIJ005592: decapping protein 1 [K12611; EC 3.-.-.-]
  CpipJ_CPIJ012496: conserved hypothetical protein [K12613; EC 3.6.1.62]
  CpipJ_CPIJ019463: mRNA-decapping enzyme 2 [K12613; EC 3.6.1.62]
  CpipJ_CPIJ000753: DEAD-box ATP-dependent RNA helicase 8 [K12614; EC 5.6.2.7]
  CpipJ_CPIJ011786: conserved hypothetical protein [K12615]
  CpipJ_CPIJ005511: conserved hypothetical protein [K12616]
  CpipJ_CPIJ001778: conserved hypothetical protein [K12617]
  CpipJ_CPIJ010844: conserved hypothetical protein [K12617]
  CpipJ_CPIJ017594: conserved hypothetical protein [K12617]
  CpipJ_CPIJ018365: conserved hypothetical protein [K12617]
  CpipJ_CPIJ007753: 5'-3' exoribonuclease 1 [K12618; EC 3.1.13.-]
  CpipJ_CPIJ014588: conserved hypothetical protein [K12619; EC 3.1.13.-]
  CpipJ_CPIJ010040: CaSm [K12620]
  CpipJ_CPIJ001194: snrnp sm protein [K12622]
  CpipJ_CPIJ006842: small nuclear ribonucleoprotein sm [K12623]
  CpipJ_CPIJ013501: Lsm5 protein [K12624]
  CpipJ_CPIJ015157: Lsm6 protein [K12625]
  CpipJ_CPIJ005288: SM protein G [K12626]
  CpipJ_CPIJ006451: conserved hypothetical protein [K12627]
  CpipJ_CPIJ014618: LSM8 protein [K12627]
  CpipJ_CPIJ000948: enolase [K01689; EC 4.2.1.11]
  CpipJ_CPIJ004310: enolase [K01689; EC 4.2.1.11]
  CpipJ_CPIJ005519: enolase [K01689; EC 4.2.1.11]
  CpipJ_CPIJ011702: enolase [K01689; EC 4.2.1.11]
  CpipJ_CPIJ014931: enolase [K01689; EC 4.2.1.11]
  CpipJ_CPIJ019528: conserved hypothetical protein [K01689; EC 4.2.1.11]
  CpipJ_CPIJ005886: polyribonucleotide nucleotidyltransferase 1, mitochondrial [K00962; EC 2.7.7.8]
  CpipJ_CPIJ008591: 6-phosphofructokinase [K00850; EC 2.7.1.11]
  CpipJ_CPIJ004454: conserved hypothetical protein [K04043]
  CpipJ_CPIJ008889: 60 kDa heat shock protein, mitochondrial [K04077; EC 5.6.1.7]
